Folate Metabolism in Thermorudis peleae KI4
Subsystem of EMBL GEMs Thermorudis peleae KI4, a genome-scale metabolic model of Thermorudis peleae KI4. It holds 10 reactions and 7 genes.
The model file names no subsystems; reactions are grouped by the subsystem or pathway that their identifiers have in BiGG, VMH, KEGG or MetaCyc, so a group may be only a fragment of its pathway.

1. Glycolaldehyde dehydrogenase, EC 1.2.1.21
   Glycolaldehyde + H2O + Nicotinamide adenine dinucleotide => Glycolate + 2 H+ + Nicotinamide adenine dinucleotide - reduced  (cytosol)
   Genes: WP_038040437.1

2. 2-amino-4-hydroxy-6-hydroxymethyldihydropteridine diphosphokinase
   ATP + 2 Amino 4 hydroxy 6 hydroxymethyl 7 8 dihydropteridine => AMP + H+ + 2 Amino 4 hydroxy 6 hydroxymethyl 7 8 dihydropteridine diphosphate  (cytosol)

3. Dihydropteroate synthase, EC 2.5.1.15
   4-Aminobenzoate + 2 Amino 4 hydroxy 6 hydroxymethyl 7 8 dihydropteridine diphosphate => Dihydropteroate + Diphosphate  (cytosol)
   Genes: WP_051914113.1

4. Methylenetetrahydrofolate dehydrogenase (NADP), EC 1.5.1.5
   5,10-Methylenetetrahydrofolate + Nicotinamide adenine dinucleotide phosphate <=> 5,10-Methenyltetrahydrofolate + Nicotinamide adenine dinucleotide phosphate - reduced  (cytosol)
   Genes: WP_051914619.1

5. Methenyltetrahydrofolate cyclohydrolase, EC 3.5.4.9
   H2O + 5,10-Methenyltetrahydrofolate <=> 10-Formyltetrahydrofolate + H+  (cytosol)
   Genes: WP_038039844.1 or WP_051914619.1

6. Tetrahydrofolate aminomethyltransferase, EC 2.1.2.10
   H2O + 5,10-Methenyltetrahydrofolate => 5-Formyltetrahydrofolate + H+  (cytosol)

7. 5-Formyltetrahydrofolate, EC 2.1.2.5
   5-Formyltetrahydrofolate + L-Glutamate + H+ => 5,6,7,8-Tetrahydrofolate + N-Formyl-L-glutamate  (cytosol)

8. Formate-tetrahydrofolate ligase, EC 6.3.4.3
   ATP + Formate + 5,6,7,8-Tetrahydrofolate => 10-Formyltetrahydrofolate + ADP + Phosphate  (cytosol)
   Genes: WP_038039844.1

9. Methylenetetrahydrofolate dehydrogenase  NAD, EC 1.5.1.15
   5,10-Methylenetetrahydrofolate + Nicotinamide adenine dinucleotide => 5,10-Methenyltetrahydrofolate + Nicotinamide adenine dinucleotide - reduced  (cytosol)
   Genes: WP_051913787.1 or WP_051914619.1

10. 5 10 methylenetetrahydrofolatereductase  NADPH, EC 1.5.1.20
   2 H+ + 5,10-Methylenetetrahydrofolate + Nicotinamide adenine dinucleotide phosphate - reduced => 5-Methyltetrahydrofolate + Nicotinamide adenine dinucleotide phosphate  (cytosol)
   Genes: WP_038038768.1 or WP_051914627.1

Genes: WP_051914113.1, WP_038039844.1, WP_038040437.1, WP_051914619.1, WP_051913787.1, WP_038038768.1, WP_051914627.1